Organism: Halovenus aranensis. Proteins placed by automatic annotation (unreviewed entries).

Other members. Genes: SAMN05216226_108179 (A0A1G8WBA6)

Pathway: fatty acid beta-oxidation (lipid metabolism) in Halovenus aranensis.
